Organism: Sequoiadendron giganteum
Source: MapMan bin assignment (PLAZA 5.0)

Genes assigned to this bin (2):
- SEGI_20825
- SEGI_22288

MapMan bin: Cellular respiration > tricarboxylic acid cycle > succinate dehydrogenase complex > components > component SDH5
Identifier: 2.3.6.1.5
Parent bin: Cellular respiration > tricarboxylic acid cycle > succinate dehydrogenase complex > components
